Organism: Fragaria vesca subsp. Vesca
Source: Fvesca_vescaCyc enzyme list, placed on PMN pathways by enzyme name (computationally predicted pathway/genome database)

Steps:
1. GTP + H2O => H+ + formate + 7,8-dihydroneopterin 3'-triphosphate (EC 3.5.4.16)
   enzyme: GTP cyclohydrolase I, encoded by FvH4_2g18370
2. 7,8-dihydroneopterin 3'-triphosphate + H2O => H+ + 7,8-dihydroneopterin 3'-phosphate + diphosphate (EC 3.6.1.67)
   no enzyme is linked to this step in the database
3. 7,8-dihydroneopterin 3'-phosphate + H2O => D-erythro-7,8-dihydroneopterin + phosphate (EC 3.6.1)
   no enzyme is linked to this step in the database
4. D-erythro-7,8-dihydroneopterin => glycolaldehyde + 6-(hydroxymethyl)-7,8-dihydropterin (EC 4.1.2.25)
   enzyme: dihydroneopterin aldolase, encoded by FvH4_6g20690
5. 6-(hydroxymethyl)-7,8-dihydropterin + ATP => H+ + (7,8-dihydropterin-6-yl)methyl diphosphate + AMP (EC 2.7.6.3)
   enzyme: 2-amino-4-hydroxy-6-hydroxymethyldihydropteridine diphosphokinase, encoded by FvH4_4g10620

Genes (3): FvH4_2g18370, FvH4_6g20690, FvH4_4g10620

The pathway described above is: 6-hydroxymethyl-dihydropterin diphosphate biosynthesis I

Identifier: PWY-6147
Pathway class: 6-Hydroxymethyl-Dihydropterin Diphosphate Biosynthesis
Evidence in the reference record: experimental

Summary (from the reference record of this pathway):
6-hydroxymethyl-dihydropterin diphosphate is the pterin precursor for the biosynthesis of several important cofactors, including tetrahydrofolate, methanopterin and sarcinapterin. This pterin is synthesized from GTP in a pathway that starts with GTP cyclohydrolase I, which converts GTP into 7,8-dihydroneopterin triphosphate. The triphosphate motif is removed by process that is still not completely understood, and the resulting 7,8-dihydro-D-neopterin is converted to 6-hydroxymethyl-7,8-dihydropterin by dihydroneopterin aldolase (FolB). In plants the pterin moiety is formed from GTP in the cytosol.
